CTP biosynthesis via salvage pathway in Dokdonia sinensis

Class: Pyrimidine metabolism. Proteins placed by automatic annotation (unreviewed entries).

Sub-pathway: CTP from cytidine
Step 1 of 3: uridine/cytidine kinase (EC 2.7.1.48). Genes: EAX61_00665 (A0A3M0H2P9)
  uridine + ATP = UMP + ADP + H(+) [RHEA:16825]
  cytidine + ATP = CMP + ADP + H(+) [RHEA:24674]
